# Streptococcus dysgalactiae subsp. equisimilis MGCS35838

Carbohydrate-active enzymes of this genome, by CAZy family (locus or protein name [GenBank protein]).
Taxonomy ID: 119602
Lineage: cellular organisms; Bacteria; Bacillati; Bacillota; Bacilli; Lactobacillales; Streptococcaceae; Streptococcus; Streptococcus dysgalactiae group; Streptococcus dysgalactiae
Glycoside Hydrolases (GH) in 32 proteins; GlycosylTransferases (GT) in 16 proteins; Polysaccharide Lyases (PL) in 2 proteins; Carbohydrate Esterases (CE) in 2 proteins; Carbohydrate-Binding Modules (CBM) in 8 proteins

GH1
  ABVA40_03155 [XHW70263.1]
  ABVA40_06635 [XHW69015.1]
  ABVA40_07945 [XHW69267.1]
GH2
  ABVA40_07895 [XHW69257.1]
  ABVA40_07025 (UidA) [XHW69088.1]
GH3
  ABVA40_06990 [XHW69081.1]
GH13
  ABVA40_10055 (TreC) [XHW69650.1]
  ABVA40_01310 (DexB) [XHW69936.1]
  ABVA40_02975 [XHW70230.1]
  ABVA40_01830 [XHW70025.1]
  ABVA40_09105 [XHW69475.1]
GH23
  ABVA40_05675 [XHW68834.1]
GH25
  ABVA40_03325 [XHW70297.1]
GH32
  ABVA40_08970 [XHW69448.1]
GH35
  ABVA40_03625 [XHW70352.1]
GH38
  ABVA40_07965 [XHW69271.1]
GH73
  ABVA40_08930 [XHW69440.1]
  ABVA40_06360 [XHW68962.1]
  ABVA40_01575 [XHW69986.1]
  ABVA40_06355 [XHW68961.1]
  ABVA40_08765 [XHW69411.1]
GH77
  ABVA40_04155 (MalQ) [XHW70453.1]
GH84
  ABVA40_07950 [XHW69268.1]
GH88
  ABVA40_03475 [XHW70324.1]
GH92
  ABVA40_07935 [XHW69265.1]
GH125
  ABVA40_07960 [XHW69270.1]
GHnc
  ABVA40_10450 [XHW69721.1]
  ABVA40_05580 [XHW68817.1]
GT2
  ABVA40_04005 [XHW70423.1]
  ABVA40_02945 [XHW70225.1]
  ABVA40_03990 [XHW70420.1]
  ABVA40_04015 [XHW70425.1]
GT4
  ABVA40_02985 [XHW70232.1]
  ABVA40_04030 [XHW70428.1]
  ABVA40_03985 (Cps2T) [XHW70419.1]
  ABVA40_02980 [XHW70231.1]
GT5
  ABVA40_03830 (GlgA) [XHW70390.1]
GT28
  ABVA40_07540 [XHW69191.1]
GT35
  ABVA40_04160 (GlgP) [XHW70454.1]
GT51
  ABVA40_09905 (Pbp2A) [XHW69623.1]
  ABVA40_08245 (Pbp1A) [XHW69312.1]
  ABVA40_00765 (Pbp1B) [XHW69837.1]
GT119
  ABVA40_03360 [XHW70304.1]
  ABVA40_03710 [XHW70367.1]
PL12
  ABVA40_03455 [XHW70320.1]
CE4
  ABVA40_07095 [XHW69102.1]
CE9
  ABVA40_08415 (NagA) [XHW69345.1]
CBM34+GH13
  ABVA40_06545 [XHW68999.1]
CBM41+CBM41+CBM48+GH13
  ABVA40_01315 [XHW69937.1]
CBM41+CBM48+GH13
  ABVA40_03810 (PulA) [XHW70720.1]
CBM48+GH13
  ABVA40_03815 (GlgB) [XHW70387.1]
CBM50
  ABVA40_02715 [XHW70189.1]
CBM70+PL8
  ABVA40_03505 [XHW70330.1]